Organism: Panicum virgatum
Source: SwitchgrassCyc enzyme list, placed on PMN pathways by enzyme name (computationally predicted pathway/genome database)

Reactions in order:
1. 2 L-glutamate + 2 oxidized ferredoxin [iron-sulfur] cluster <=> 2-oxoglutarate + L-glutamine + 2 reduced ferredoxin [iron-sulfur] cluster + 2 H+ (EC 1.4.7.1)
   enzyme: glutamate dehydrogenase (ferredoxin), encoded by Pavir.2KG578600, Pavir.2NG619300

Genes (2): Pavir.2KG578600, Pavir.2NG619300

This is the pathway L-glutamate biosynthesis V

Identifier: PWY-4341
Pathway class: L-glutamate Biosynthesis
Evidence in the reference record: computational

Summary (from the reference record of this pathway):
Glutamate synthase (glutamine-oxoglutarate aminotransferase, GOGAT) is an important enzyme involved in ammonia (nitrogen) assimilation. Arabidopsis, like many other plants, has both NADH-dependent and Ferredoxin-dependent GOGAT (Fd-GOGAT). The ferredoxin-dependent GOGAT is the predominant form found in Arabidopsis. There are two genes in Arabidopsis encoding Fd-GOGAT. GLU1 is primarily expressed in the leaves and its expression is induced by light and sucrose, whereas GLU2 is preferentially expressed in roots. GLU1 plays a major role in assimilating the large amount of ammonia released from photorespiration and is also involved in primary nitrogen assimilation in leaves. GLU2 may be involved in primary nitrogen assimilation in roots.
